# Arginine and proline metabolism - Rhodococcus coprophilus
KEGG pathway rcr00330
Organism: Rhodococcus coprophilus (Prokaryotes > Bacteria > Actinomycetota > Rhodococcus)
The steps and any description are KEGG's general ones. This genome's genes are matched to them by orthology.
Class: Metabolism > Amino acid metabolism

[Proline biosynthesis, glutamate => proline (module M00015, complete in this genome)]
1. L-Glutamate => L-Glutamyl 5-phosphate. ATP + L-Glutamate <=> ADP + L-Glutamyl 5-phosphate (R00239, EC 2.7.2.11). Catalysed by glutamate 5-kinase: proB (NCTC10994_01035).
2. L-Glutamyl 5-phosphate => L-Glutamate 5-semialdehyde. L-Glutamate 5-semialdehyde + Orthophosphate + NADP+ <=> L-Glutamyl 5-phosphate + NADPH + H+ (R03313, EC 1.2.1.41). Catalysed by glutamate-5-semialdehyde dehydrogenase: proA (NCTC10994_04104).
3. L-Glutamate 5-semialdehyde <=> (S)-1-Pyrroline-5-carboxylate. L-Glutamate 5-semialdehyde <=> (S)-1-Pyrroline-5-carboxylate + H2O (R03314). Non-enzymatic.
4. (S)-1-Pyrroline-5-carboxylate <=> L-Proline. L-Proline + NADP+ <=> (S)-1-Pyrroline-5-carboxylate + NADPH + H+ (R01251, EC 1.5.1.2). Catalysed by pyrroline-5-carboxylate reductase: proC (NCTC10994_03566).

[Proline degradation, proline => glutamate (module M00970, complete in this genome)]
1. L-Proline => (S)-1-Pyrroline-5-carboxylate. L-Proline + Quinone <=> (S)-1-Pyrroline-5-carboxylate + Hydroquinone (R01253, EC 1.5.5.2). Catalysed by RHH-type transcriptional regulator, proline utilization regulon repressor / proline dehydrogenase / delta 1-pyrroline-5-carboxylate dehydrogenase: putA (NCTC10994_03178).
2. (S)-1-Pyrroline-5-carboxylate <=> L-Glutamate 5-semialdehyde. L-Glutamate 5-semialdehyde <=> (S)-1-Pyrroline-5-carboxylate + H2O (R03314). Non-enzymatic.
3. L-Glutamate 5-semialdehyde => L-Glutamate. L-Glutamate 5-semialdehyde + NADP+ + H2O <=> L-Glutamate + NADPH + H+ (R13148, EC 1.2.1.88). Catalysed by RHH-type transcriptional regulator, proline utilization regulon repressor / proline dehydrogenase / delta 1-pyrroline-5-carboxylate dehydrogenase: putA.

[GABA biosynthesis, eukaryotes, putrescine => GABA (module M00135, partly present)]
1. Putrescine => N-Acetylputrescine. Reaction R01156. No gene is listed for this step.
2. N-Acetylputrescine => N4-Acetylaminobutanal. N-Acetylputrescine + H2O + Oxygen <=> N4-Acetylaminobutanal + Ammonia + Hydrogen peroxide (R04025, EC 1.4.3.4). Catalysed by monoamine oxidase: puo (NCTC10994_00676).
3. N4-Acetylaminobutanal => 4-Acetamidobutanoate. N4-Acetylaminobutanal + NAD+ + H2O <=> 4-Acetamidobutanoate + NADH + H+ (R05050, EC 1.2.1.3). Catalysed by aldehyde dehydrogenase (NAD+): NCTC10994_00953, NCTC10994_01244, NCTC10994_01892, gbsA (NCTC10994_03041), NCTC10994_03056, NCTC10994_03142.
4. 4-Acetamidobutanoate => 4-Aminobutanoate. Reaction R01987. No gene is listed for this step.

[Further reactions]
- (S)-1-Pyrroline-5-carboxylate <=> L-Proline. L-Proline + NAD+ <=> (S)-1-Pyrroline-5-carboxylate + NADH + H+ (R01248, EC 1.5.1.2). Catalysed by pyrroline-5-carboxylate reductase: proC.
- 4-Guanidinobutanamide => 4-Guanidinobutanoate. 4-Guanidinobutanamide + H2O <=> 4-Guanidinobutanoate + Ammonia (R03180, EC 3.5.1.4). Catalysed by amidase: nylA (NCTC10994_04052), gatA_6 (NCTC10994_04149).
- 4-Aminobutyraldehyde => 4-Aminobutanoate. 4-Aminobutyraldehyde + NADP+ + H2O <=> 4-Aminobutanoate + NADPH + H+ (R01986, EC 1.2.1.3). Catalysed by aldehyde dehydrogenase (NAD+): NCTC10994_00953, NCTC10994_01244, NCTC10994_01892, gbsA, NCTC10994_03056, NCTC10994_03142.
- 4-Aminobutyraldehyde => 4-Aminobutanoate. 4-Aminobutyraldehyde + NAD+ + H2O <=> 4-Aminobutanoate + NADH + H+ (R02549, EC 1.2.1.3). Catalysed by aldehyde dehydrogenase (NAD+): NCTC10994_00953, NCTC10994_01244, NCTC10994_01892, gbsA, NCTC10994_03056, NCTC10994_03142.
- Putrescine => 4-Aminobutyraldehyde. Putrescine + Pyruvate <=> 4-Aminobutyraldehyde + L-Alanine (R08714, EC 2.6.1.113). Catalysed by putrescine---pyruvate transaminase: NCTC10994_00824.
- Creatinine <=> Creatine. Creatinine + H2O <=> Creatine (R01884, EC 3.5.2.10). Catalysed by creatinine amidohydrolase: crnA_1 (NCTC10994_03141).
- Creatinine => N-Methylhydantoin. Creatinine + H2O <=> N-Methylhydantoin + Ammonia (R02922, EC 3.5.4.21). Catalysed by cytosine/creatinine deaminase: codA (NCTC10994_03136).
- L-Glutamate 5-semialdehyde => L-Glutamate. L-Glutamate 5-semialdehyde + NAD+ + H2O <=> L-Glutamate + NADH + H+ (R00245, EC 1.2.1.88). Catalysed by RHH-type transcriptional regulator, proline utilization regulon repressor / proline dehydrogenase / delta 1-pyrroline-5-carboxylate dehydrogenase: putA.
- (S)-1-Pyrroline-5-carboxylate => L-Glutamate. (S)-1-Pyrroline-5-carboxylate + NAD+ + 2 H2O <=> L-Glutamate + NADH + H+ (R00707, EC 1.2.1.88). Catalysed by RHH-type transcriptional regulator, proline utilization regulon repressor / proline dehydrogenase / delta 1-pyrroline-5-carboxylate dehydrogenase: putA.
- L-1-Pyrroline-3-hydroxy-5-carboxylate => Hydroxyproline. Hydroxyproline + NAD+ <=> L-1-Pyrroline-3-hydroxy-5-carboxylate + NADH + H+ (R03291, EC 1.5.1.2). Catalysed by pyrroline-5-carboxylate reductase: proC.
- L-1-Pyrroline-3-hydroxy-5-carboxylate => Hydroxyproline. Hydroxyproline + NADP+ <=> L-1-Pyrroline-3-hydroxy-5-carboxylate + NADPH + H+ (R03293, EC 1.5.1.2). Catalysed by pyrroline-5-carboxylate reductase: proC.
- L-4-Hydroxyglutamate semialdehyde => L-erythro-4-Hydroxyglutamate. L-erythro-4-Hydroxyglutamate + NADH + H+ <=> L-4-Hydroxyglutamate semialdehyde + NAD+ + H2O (R05051, EC 1.2.1.88). Catalysed by RHH-type transcriptional regulator, proline utilization regulon repressor / proline dehydrogenase / delta 1-pyrroline-5-carboxylate dehydrogenase: putA.
- L-1-Pyrroline-3-hydroxy-5-carboxylate => L-erythro-4-Hydroxyglutamate. L-1-Pyrroline-3-hydroxy-5-carboxylate + NAD+ + 2 H2O <=> L-erythro-4-Hydroxyglutamate + NADH + H+ (R04444, EC 1.2.1.88). Catalysed by RHH-type transcriptional regulator, proline utilization regulon repressor / proline dehydrogenase / delta 1-pyrroline-5-carboxylate dehydrogenase: putA.
- L-1-Pyrroline-3-hydroxy-5-carboxylate => L-erythro-4-Hydroxyglutamate. L-1-Pyrroline-3-hydroxy-5-carboxylate + NADP+ + 2 H2O <=> L-erythro-4-Hydroxyglutamate + NADPH + H+ (R04445, EC 1.2.1.88). Catalysed by RHH-type transcriptional regulator, proline utilization regulon repressor / proline dehydrogenase / delta 1-pyrroline-5-carboxylate dehydrogenase: putA.
- Peptide => L-Proline. Peptide + H2O <=> L-Proline + Peptide (R00135, EC 3.4.11.5). Catalysed by proline iminopeptidase: pip_1 (NCTC10994_01539), pip_5 (NCTC10994_04231).

[Other genes on the map]
- gbh (NCTC10994_01291): guanidinobutyrase [K25365; EC 3.5.3.7, 3.5.3.10]

[Modules complete in this genome]
- Proline biosynthesis, glutamate => proline (M00015)
- Proline degradation, proline => glutamate (M00970)
